Coenzyme A biosynthesis in Phytoactinopolyspora halophila

Class: Cofactor biosynthesis. Proteins placed by automatic annotation (unreviewed entries).

Sub-pathway: CoA from (R)-pantothenate
Step 1 of 5: pantothenate kinase (EC 2.7.1.33). Genes: coaA (DPM12_16055, A0A329QH18), coaX (DPM12_04185, A0A329R1G3)
  (R)-pantothenate + ATP = (R)-4'-phosphopantothenate + ADP + H(+) [RHEA:16373]
Step 3 of 5: phosphopantothenoylcysteine decarboxylase (EC 4.1.1.36); phosphopantothenate--cysteine ligase (CTP) (EC 6.3.2.5). Genes: coaBC (DPM12_14645, A0A329QJA0)
  N-[(R)-4-phosphopantothenoyl]-L-cysteine + H(+) = (R)-4'-phosphopantetheine + CO2 [RHEA:16793]
  (R)-4'-phosphopantothenate + L-cysteine + CTP = N-[(R)-4-phosphopantothenoyl]-L-cysteine + CMP + diphosphate + H(+) [RHEA:19397]
Step 4 of 5: pantetheine-phosphate adenylyltransferase (EC 2.7.7.3). Genes: coaD (DPM12_18950, A0A329QE47)
  (R)-4'-phosphopantetheine + ATP + H(+) = 3'-dephospho-CoA + diphosphate [RHEA:19801]
Step 5 of 5: dephospho-CoA kinase (EC 2.7.1.24). Genes: coaE (DPM12_21880, A0A329QAE3)
  3'-dephospho-CoA + ATP = ADP + CoA + H(+) [RHEA:18245]
